Protoheme biosynthesis in Cellulomonas fimi ATCC 484

Class: Porphyrin-containing compound metabolism. Proteins placed by automatic annotation (unreviewed entries).

Member: coproporphyrin ferrochelatase (EC 4.99.1.9). Genes: cpfC (Celf_1280, F4H463)
  Fe-coproporphyrin III + 2 H(+) = coproporphyrin III + Fe(2+) [RHEA:49572]
